Organism: Amycolatopsis tolypomycina. Proteins placed by automatic annotation (unreviewed entries).

Member: aldose 1-epimerase (EC 5.1.3.3). Genes: SAMN04489727_5939 (A0A1H4X343)
  alpha-D-glucose = beta-D-glucose [RHEA:10264]

Pathway: hexose metabolism (carbohydrate metabolism) in Amycolatopsis tolypomycina.
